A KEGG organism pathway
Organism: Rugosibacter aromaticivorans (Prokaryotes > Bacteria > Betaproteobacteria > Rugosibacter)
The steps and any description are KEGG's general ones. This genome's genes are matched to them by orthology.

## Interactions and regulation (reference wiring, genes placed by orthology)
* Sulfate/Thiosulfate is linked to the complex of cysW + PG1C_11630 [cysU] (relation type not given).
* Orthophosphate is linked to the complex of PG1C_08315 [pstB] + pstC + PG1C_08330 [pstS] (relation type not given).
* Nitrate/Nitrite/Cyanate is linked to the complex of PG1C_12120 [nrtC] + PG1C_12125 [nrtB] + PG1C_12130 [nrtA] (relation type not given).
* Orthophosphoric monoester is linked to the complex of PG1C_12720 [phnC] + PG1C_12725 [phnE]/PG1C_12730 [phnE] + PG1C_12715 [phnD] (relation type not given).
* Lipopolysaccharide is linked to the complex of PG1C_09005 [wzt] + PG1C_09065 [wzm] (relation type not given).
* Lipo-oligosaccharide is linked to the complex of PG1C_01150 [nodI] + PG1C_03325 [nodJ] (relation type not given).
* Molybdate is linked to the complex of PG1C_02030 [modC] + PG1C_02025 [modB] + PG1C_02020 [modA] (relation type not given).
* Lipoprotein is linked to the complex of PG1C_07845 [lolD] + PG1C_07850 [lolC_E_F] (relation type not given).
* Lipopolysaccharide is linked to the complex of PG1C_01195 [lptB] + PG1C_03730 [lptG] + PG1C_03725 [lptF] (relation type not given).
* Heme is linked to the complex of PG1C_03270 [ccmA] + PG1C_03275 [ccmB] + PG1C_03280 [ccmC] (relation type not given).
* L-Valine/L-Leucine/L-Isoleucine is linked to the complex of PG1C_13285 [livF] + PG1C_13290 [livG] + PG1C_13295 [livM] + PG1C_13300 [livH] (relation type not given).
* Phospholipid is linked to the complex of PG1C_10295 [mlaF] + PG1C_10290 [mlaE] + PG1C_10275 [mlaC] + PG1C_10285 [mlaD] + PG1C_10270 [mlaB] (relation type not given).

## Genes
* PG1C_11620: hypothetical protein [K23163]
* PG1C_11630: sulfate transporter [K02046]
* cysW (PG1C_11635): sulfate/thiosulfate transporter permease subunit [K02047]
* PG1C_12130: nitrate transporter [K15576]
* PG1C_12125: nitrate ABC transporter permease [K15577]
* PG1C_12120: nitrate ABC transporter ATP-binding protein [K15578; EC 7.3.2.4]
* PG1C_02020: molybdate ABC transporter substrate-binding protein [K02020]
* PG1C_02025: molybdenum ABC transporter permease [K02018]
* PG1C_02030: molybdenum ABC transporter ATP-binding protein [K02017; EC 7.3.2.5]
* PG1C_10275: signal peptide protein [K07323]
* PG1C_10285: ABC transporter substrate-binding protein [K02067]
* PG1C_10290: ABC transporter permease [K02066]
* PG1C_10270: hypothetical protein [K07122]
* PG1C_10295: toluene ABC transporter ATP-binding protein [K02065]
* PG1C_08330: phosphate ABC transporter substrate-binding protein [K02040]
* pstC (PG1C_08325): phosphate transporter permease subunit PstC [K02037]
* PG1C_08315: phosphate ABC transporter ATP-binding protein [K02036; EC 7.3.2.1]
* PG1C_12715: phosphonate ABC transporter substrate-binding protein [K02044]
* PG1C_12725: ABC transporter permease [K02042]
* PG1C_12730: phosphonate ABC transporter permease [K02042]
* PG1C_12720: phosphonate ABC transporter [K02041; EC 7.3.2.2]
* PG1C_13300: ABC transporter permease [K01997]
* PG1C_13295: ABC transporter ATP-binding protein [K01998]
* PG1C_13290: ABC transporter [K01995]
* PG1C_13285: ABC transporter ATP-binding protein [K01996]
* PG1C_09065: sugar ABC transporter permease [K09690]
* PG1C_09005: ABC transporter [K09691; EC 7.5.2.14]
* PG1C_03325: nodulation protein NodJ [K09694]
* PG1C_01150: ABC transporter ATP-binding protein [K09695]
* PG1C_07850: cell division protein FtsX [K09808]
* PG1C_07845: lipoprotein ABC transporter ATP-binding protein [K09810; EC 7.6.2.-]
* PG1C_03285: hypothetical protein [K02196]
* PG1C_03280: heme ABC transporter permease [K02195]
* PG1C_03275: heme ABC transporter permease [K02194]
* PG1C_03270: hypothetical protein [K02193; EC 7.6.2.5]
* PG1C_03725: permease [K07091]
* PG1C_03730: permease [K11720]
* PG1C_01195: sugar ABC transporter ATP-binding protein [K06861; EC 7.5.2.5]
* PG1C_01635: hypothetical protein [K09811]
* PG1C_01640: cell division protein FtsE [K09812]

Name of this pathway: ABC transporters - Rugosibacter aromaticivorans
KEGG pathway rbu02010
Class: Environmental Information Processing > Membrane transport

The ATP-binding cassette (ABC) transporters form one of the largest known protein families, and are widespread in bacteria, archaea, and eukaryotes. They couple ATP hydrolysis to active transport of a wide variety of substrates such as ions, sugars, lipids, sterols, peptides, proteins, and drugs. The structure of a prokaryotic ABC transporter usually consists of three components; typically two integral membrane proteins each having six transmembrane segments, two peripheral proteins that bind and hydrolyze ATP, and a periplasmic (or lipoprotein) substrate-binding protein. Many of the genes for the three components form operons as in fact observed in many bacterial and archaeal genomes. On the other hand, in a typical eukaryotic ABC transporter, the membrane spanning protein and the ATP-binding protein are fused, forming a multi-domain protein with the membrane-spanning domain (MSD) and the nucleotide-binding domain (NBD).
